Organism: Flavobacterium cucumis. Proteins placed by automatic annotation (unreviewed entries).

Sub-pathway: CoA from (R)-pantothenate
Step 1 of 5: pantothenate kinase (EC 2.7.1.33). Genes: coaX (SAMN05443547_1094, A0A1M7ZV46)
  (R)-pantothenate + ATP = (R)-4'-phosphopantothenate + ADP + H(+) [RHEA:16373]
Step 3 of 5: phosphopantothenoylcysteine decarboxylase (EC 4.1.1.36); phosphopantothenate--cysteine ligase (CTP) (EC 6.3.2.5). Genes: coaBC (SAMN05443547_1269, A0A1M7ZVU1)
  N-[(R)-4-phosphopantothenoyl]-L-cysteine + H(+) = (R)-4'-phosphopantetheine + CO2 [RHEA:16793]
  (R)-4'-phosphopantothenate + L-cysteine + CTP = N-[(R)-4-phosphopantothenoyl]-L-cysteine + CMP + diphosphate + H(+) [RHEA:19397]
Step 4 of 5: pantetheine-phosphate adenylyltransferase (EC 2.7.7.3). Genes: coaD (SAMN05443547_1997, A0A1M7ZXM8)
  (R)-4'-phosphopantetheine + ATP + H(+) = 3'-dephospho-CoA + diphosphate [RHEA:19801]
Step 5 of 5: dephospho-CoA kinase (EC 2.7.1.24). Genes: coaE (SAMN05443547_1263, A0A1M7ZWC6)
  3'-dephospho-CoA + ATP = ADP + CoA + H(+) [RHEA:18245]

Pathway: coenzyme A biosynthesis (cofactor biosynthesis) in Flavobacterium cucumis.
